NAD Metabolism in Novispirillum itersonii subsp itersonii ATCC 12639
Subsystem of EMBL GEMs Novispirillum itersonii subsp itersonii ATCC 12639, a genome-scale metabolic model of Novispirillum itersonii subsp itersonii ATCC 12639. It holds 3 reactions and 2 genes.
The model file names no subsystems; reactions are grouped by the subsystem or pathway that their identifiers have in BiGG, VMH, KEGG or MetaCyc, so a group may be only a fragment of its pathway.

reaction | equation | compartment | EC | gene rule | PMID
NADS2: Nicotinate-mononucleotide adenylyltransferase | ATP + Deamino-NAD+ + L-Glutamine + H2O -> AMP + L-Glutamate + H+ + NAD+ + Diphosphate | cytosol | 6.3.5.1 | WP_019647142.1 | -
NMNHYD: Nicotinamide ribonucleotide phosphohydrolase | H2O + NMN -> Phosphate + N Ribosylnicotinamide C11H15N2O5 | cytosol | 3.1.3.5 | WP_081628593.1 | -
PNP: Purine nucleoside phosphorylase | Phosphate + N Ribosylnicotinamide C11H15N2O5 <-> H+ + Nicotinamide + Alpha-D-Ribose 1-phosphate | cytosol | 2.4.2.1 | - | -

Genes: WP_019647142.1, WP_081628593.1